Organism: Ananas comosus
Source: MapMan bin assignment (PLAZA 5.0)

Genes assigned to this bin (4):
- Aco001006
- LOC109723986 (lysine-specific demethylase JMJ25)
- Aco020672
- Aco009260

MapMan bin: Chromatin organisation > post-translational histone modification > histone lysine methylation > JmjC group histone demethylase activities > histone demethylase (KDM3)
Identifier: 12.3.3.8.1
Parent bin: Chromatin organisation > post-translational histone modification > histone lysine methylation > JmjC group histone demethylase activities
